Trehalose biosynthesis in Caballeronia mineralivorans PML1(12)

Class: Glycan biosynthesis. Proteins placed by automatic annotation (unreviewed entries).

Member: alpha,alpha-trehalose-phosphate synthase (UDP-forming) (EC 2.4.1.15). Genes: EOS_37665 (A0A0J1CKP6), EOS_32125 (A0A0J1CP60), EOS_00870 (A0A0J1D630)
  D-glucose 6-phosphate + UDP-alpha-D-glucose = alpha,alpha-trehalose 6-phosphate + UDP + H(+) [RHEA:18889]
Member: trehalose-phosphatase (EC 3.1.3.12). Genes: EOS_00875 (A0A0J1D631)
  alpha,alpha-trehalose 6-phosphate + H2O = alpha,alpha-trehalose + phosphate [RHEA:23420]
Other members. Genes: EOS_15170 (A0A0J1CXQ8)
